L-arginine biosynthesis in Nanchangia anserum

Class: Amino-acid biosynthesis. Proteins placed by automatic annotation (unreviewed entries).

Sub-pathway: N(2)-acetyl-L-ornithine from L-glutamate
Step 1 of 4: amino-acid N-acetyltransferase (EC 2.3.1.1); glutamate N-acetyltransferase (EC 2.3.1.35). Genes: argJ (H8R10_01720, A0A8I0KPJ2)
  L-glutamate + acetyl-CoA = N-acetyl-L-glutamate + CoA + H(+) [RHEA:24292]
  N(2)-acetyl-L-ornithine + L-glutamate = N-acetyl-L-glutamate + L-ornithine [RHEA:15349]
Step 2 of 4: acetylglutamate kinase (EC 2.7.2.8). Genes: argB (H8R10_01715, A0A8I0GF91)
  N-acetyl-L-glutamate + ATP = N-acetyl-L-glutamyl 5-phosphate + ADP [RHEA:14629]
Step 3 of 4: N-acetyl-gamma-glutamyl-phosphate reductase (EC 1.2.1.38). Genes: argC (H8R10_01725, A0A8I0KN66)
  N-acetyl-L-glutamate 5-semialdehyde + phosphate + NADP(+) = N-acetyl-L-glutamyl 5-phosphate + NADPH + H(+) [RHEA:21588]

Sub-pathway: carbamoyl phosphate from bicarbonate
Step 1 of 1: carbamoyl-phosphate synthase (glutamine-hydrolyzing) (EC 6.3.5.5). Genes: carA (H8R10_00800, A0A8I0G7W9)
  hydrogencarbonate + L-glutamine + 2 ATP + H2O = carbamoyl phosphate + L-glutamate + 2 ADP + phosphate + 2 H(+) [RHEA:18633]
  L-glutamine + H2O = L-glutamate + NH4(+) [RHEA:15889]
Step 1 of 1: carbamoyl-phosphate synthase (glutamine-hydrolyzing) (EC 6.3.5.5); carbamoyl-phosphate synthase (ammonia) (EC 6.3.4.16). Genes: carB (H8R10_00805, A0A8I0G6P1)
  hydrogencarbonate + L-glutamine + 2 ATP + H2O = carbamoyl phosphate + L-glutamate + 2 ADP + phosphate + 2 H(+) [RHEA:18633]
  hydrogencarbonate + NH4(+) + 2 ATP = carbamoyl phosphate + 2 ADP + phosphate + 2 H(+) [RHEA:18029]

Sub-pathway: L-arginine from L-ornithine and carbamoyl phosphate
Step 2 of 3: argininosuccinate synthase (EC 6.3.4.5). Genes: argG (H8R10_01705, A0A8I0G6Z7)
  L-citrulline + L-aspartate + ATP = 2-(N(omega)-L-arginino)succinate + AMP + diphosphate + H(+) [RHEA:10932]
Step 3 of 3: argininosuccinate lyase (EC 4.3.2.1). Genes: argH (H8R10_01700, A0A8I0GAZ7)
  2-(N(omega)-L-arginino)succinate = fumarate + L-arginine [RHEA:24020]

Not placed at a step:
Other members. Genes: argR (H8R10_06640, A0A8I0KQE7)
